RNA processing > pre-mRNA splicing > U1/U2/U4/U5-associated Sm accessory ribonucleoprotein complex
Quercus lobata, MapMan bin assignment (PLAZA 5.0)

Identifier: 16.2.2
Parent bin: RNA processing > pre-mRNA splicing
Child terms with annotated genes: RNA processing > pre-mRNA splicing > U1/U2/U4/U5-associated Sm accessory ribonucleoprotein complex > component Sm-B (2); RNA processing > pre-mRNA splicing > U1/U2/U4/U5-associated Sm accessory ribonucleoprotein complex > component Sm-D1 (1); RNA processing > pre-mRNA splicing > U1/U2/U4/U5-associated Sm accessory ribonucleoprotein complex > component Sm-D2 (2); RNA processing > pre-mRNA splicing > U1/U2/U4/U5-associated Sm accessory ribonucleoprotein complex > component Sm-D3 (1); RNA processing > pre-mRNA splicing > U1/U2/U4/U5-associated Sm accessory ribonucleoprotein complex > component Sm-E (2); RNA processing > pre-mRNA splicing > U1/U2/U4/U5-associated Sm accessory ribonucleoprotein complex > component Sm-F (2); RNA processing > pre-mRNA splicing > U1/U2/U4/U5-associated Sm accessory ribonucleoprotein complex > component Sm-G (1)

RNA processing > pre-mRNA splicing > U1/U2/U4/U5-associated Sm accessory ribonucleoprotein complex > component Sm-B (2):
LOC115950615, LOC115981854

RNA processing > pre-mRNA splicing > U1/U2/U4/U5-associated Sm accessory ribonucleoprotein complex > component Sm-D1 (1):
LOC115972015

RNA processing > pre-mRNA splicing > U1/U2/U4/U5-associated Sm accessory ribonucleoprotein complex > component Sm-D2 (2):
- LOC115982389 (small nuclear ribonucleoprotein Sm D2-like)
- QL12p028476

RNA processing > pre-mRNA splicing > U1/U2/U4/U5-associated Sm accessory ribonucleoprotein complex > component Sm-D3 (1):
LOC115974630

RNA processing > pre-mRNA splicing > U1/U2/U4/U5-associated Sm accessory ribonucleoprotein complex > component Sm-E (2):
- LOC115977376 (small nuclear ribonucleoprotein E-like)
- QL08p040368

RNA processing > pre-mRNA splicing > U1/U2/U4/U5-associated Sm accessory ribonucleoprotein complex > component Sm-F (2):
- LOC115977431 (probable small nuclear ribonucleoprotein F)
- QL12p003635

RNA processing > pre-mRNA splicing > U1/U2/U4/U5-associated Sm accessory ribonucleoprotein complex > component Sm-G (1):
QL07p038589
